Organism: Streptomyces gardneri. Proteins placed by automatic annotation (unreviewed entries).

Other members. Genes: SGA01_17000 (A0A4Y3REK6), SGA01_64710 (A0A4Y3RT55), SGA01_65850 (A0A4Y3RYL9)

Pathway: mycobactin biosynthesis (siderophore biosynthesis) in Streptomyces gardneri.
